Organism: Paracidovorax avenae ATCC 19860, genome GCF_000176855.2 (Betaproteobacteria); 8 of 16 orthologous groups of one pathway present.

- RpoA, DNA-directed RNA polymerase, alpha subunit/40 kD subunit (COG0202): ACAV_RS02900 (WP_011793801.1, 330 aa)
- RpoB, DNA-directed RNA polymerase, beta subunit/140 kD subunit (COG0085): ACAV_RS22070 (WP_013596797.1, 1374 aa)
- RpoC, DNA-directed RNA polymerase, beta' subunit/160 kD subunit (COG0086): ACAV_RS22065 (WP_013596796.1, 1411 aa)
- RpoD, DNA-directed RNA polymerase, sigma subunit (sigma70/sigma32) (COG0568): ACAV_RS07070 (WP_013593893.1, 780 aa), ACAV_RS18770 (WP_013596157.1, 313 aa), ACAV_RS23890 (WP_013596775.1, 878 aa)
- RpoE, DNA-directed RNA polymerase specialized sigma subunit, sigma24 family (COG1595): ACAV_RS01825 (WP_013592885.1, 198 aa), ACAV_RS03965 (WP_013593286.1, 171 aa), ACAV_RS05880 (WP_013593661.1, 209 aa), ACAV_RS08800 (WP_013594217.1, 172 aa), ACAV_RS09225 (WP_013594296.1, 181 aa), ACAV_RS10715 (WP_013594594.1, 189 aa), ACAV_RS12955 (WP_013595030.1, 197 aa), ACAV_RS17230 (WP_013595868.1, 221 aa), ACAV_RS18115 (WP_013596034.1, 177 aa)
- RpoN, DNA-directed RNA polymerase specialized sigma subunit, sigma54 homolog (COG1508): ACAV_RS02330 (WP_013592973.1, 529 aa), ACAV_RS16165 (WP_013595651.1, 468 aa)
- RpoZ, DNA-directed RNA polymerase, subunit K/omega (COG1758): ACAV_RS17300 (WP_011796632.1, 67 aa)
- FliA, DNA-directed RNA polymerase specialized sigma subunit (COG1191): ACAV_RS21390 (WP_013596663.1, 237 aa)
Not found in this genome: RpoE (COG3343), RpoEps (COG5503), RpoF (COG1460), RPB5 (COG2012), RPB7 (COG1095), RPB9 (COG1594), RPB11 (COG1761), RPC10 (COG1996)

Pathway or system: RNA polymerase.
